RNA degradation - Thalassovita gelatinovora
KEGG pathway tgl03018
Organism: Thalassovita gelatinovora (Prokaryotes > Bacteria > Alphaproteobacteria > Thalassovita)
The steps and any description are KEGG's general ones. This genome's genes are matched to them by orthology.
Class: Genetic Information Processing > Folding, sorting and degradation

The correct processing, quality control and turnover of cellular RNA molecules are critical to many aspects in the expression of genetic information. In eukaryotes, two major pathways of mRNA decay exist and both pathways are initiated by poly(A) shortening of the mRNA. In the 5' to 3' pathway, this is followed by decapping which then permits the 5' to 3' exonucleolytic degradation of transcripts. In the 3' to 5' pathway, the exosome, a large multisubunit complex, plays a key role. The exosome exists in archaeal cells, too. In bacteria, endoribonuclease E, a key enzyme involved in RNA decay and processing, organizes a protein complex called degradosome. RNase E or R interacts with the phosphate-dependent exoribonuclease polynucleotide phosphorylase, DEAD-box helicases, and additional factors in the RNA-degrading complex.

Genes
  HFZ77_12385: RNA pyrophosphohydrolase [K08311; EC 3.6.1.-]
  HFZ77_00820: Rne/Rng family ribonuclease [K08300; EC 3.1.26.12]
  eno (HFZ77_02355): phosphopyruvate hydratase [K01689; EC 4.2.1.11]
  pnp (HFZ77_10505): polyribonucleotide nucleotidyltransferase [K00962; EC 2.7.7.8]
  HFZ77_00965: DEAD/DEAH box helicase [K11927; EC 5.6.2.7]
  rnr (HFZ77_12495): ribonuclease R [K12573; EC 3.1.13.1]
  HFZ77_18300: DEAD/DEAH box helicase [K05592; EC 5.6.2.7]
  recQ (HFZ77_12565): DNA helicase RecQ [K03654; EC 5.6.2.4]
  HFZ77_11525: transcription termination factor Rho [K03628]
  HFZ77_04675: ribonuclease J [K12574; EC 3.1.-.-]
  dnaK (HFZ77_11795): molecular chaperone DnaK [K04043]
  groL (HFZ77_05945): chaperonin GroEL [K04077; EC 5.6.1.7]
  groL (HFZ77_13265): chaperonin GroEL [K04077; EC 5.6.1.7]
  hfq (HFZ77_02865): RNA chaperone Hfq [K03666]
  HFZ77_06885: RNA degradosome polyphosphate kinase [K00937; EC 2.7.4.1]
  ppk2 (HFZ77_01810): polyphosphate kinase 2 [K22468; EC 2.7.4.34]
  ppk2 (HFZ77_17225): polyphosphate kinase 2 [K22468; EC 2.7.4.34]
  HFZ77_11655: CCA tRNA nucleotidyltransferase [K00970; EC 2.7.7.19]
